Organism: Escherichia coli 55989. Proteins placed by automatic annotation (unreviewed entries).

Other members. Genes: cscA (EC55989_2656, B7LBR6)

Pathway: sucrose metabolism (glycan biosynthesis) in Escherichia coli 55989.
